Lipoprotein biosynthesis (diacylglyceryl transfer) in Eubacterium ramulus

Class: Protein modification. Proteins placed by automatic annotation (unreviewed entries).

Member: phosphatidylglycerol--prolipoprotein diacylglyceryl transferase (EC 2.5.1.145). Genes: lgt (LG34_01335, A0A2V1JSQ3)
  L-cysteinyl-[prolipoprotein] + a 1,2-diacyl-sn-glycero-3-phospho-(1'-sn-glycerol) = an S-1,2-diacyl-sn-glyceryl-L-cysteinyl-[prolipoprotein] + sn-glycerol 1-phosphate + H(+) [RHEA:56712]
